Protein biosynthesis > ribosome biogenesis > small ribosomal subunit (SSU) > SSU proteome > component RPS21
Triticum aestivum, MapMan bin assignment (PLAZA 5.0)

Identifier: 17.1.3.1.23
Parent bin: Protein biosynthesis > ribosome biogenesis > small ribosomal subunit (SSU) > SSU proteome

Genes assigned to this bin (10):
- LOC123187557 (40S ribosomal protein S21)
- LOC123085849 (40S ribosomal protein S21)
- TraesCS7B03G0952400
- TraesCS7B03G1201500
- TraesCS2B03G0125100
- LOC123097498 (40S ribosomal protein S21)
- LOC123091976 (40S ribosomal protein S21)
- TraesCS3B03G0078200
- LOC123043764 (40S ribosomal protein S21)
- LOC123051623 (40S ribosomal protein S21)
